Amino sugar and nucleotide sugar metabolism - Gordonia insulae
KEGG pathway gom00520
Organism: Gordonia insulae (Prokaryotes > Bacteria > Actinomycetota > Gordonia)
Genes are placed on KEGG's reference pathway by orthology. The organism may not use every step.
Class: Metabolism > Glycan biosynthesis and metabolism

UDP-MurNAc biosynthesis, Fru-6P => UDP-MurNAc (module M00995, complete in this genome)
(1) D-Fructose 6-phosphate => D-Glucosamine 6-phosphate. L-Glutamine + D-Fructose 6-phosphate <=> L-Glutamate + D-Glucosamine 6-phosphate (R00768, EC 2.6.1.16). Catalysed by glutamine---fructose-6-phosphate transaminase (isomerizing): glmS_1 (D7316_01546).
(2) D-Glucosamine 6-phosphate <=> alpha-D-Glucosamine 1-phosphate. alpha-D-Glucosamine 1-phosphate <=> D-Glucosamine 6-phosphate (R02060, EC 5.4.2.10). Catalysed by phosphoglucosamine mutase: glmM (D7316_01553).
(3) alpha-D-Glucosamine 1-phosphate => N-Acetyl-alpha-D-glucosamine 1-phosphate. Acetyl-CoA + alpha-D-Glucosamine 1-phosphate <=> CoA + N-Acetyl-alpha-D-glucosamine 1-phosphate (R05332, EC 2.3.1.157). Catalysed by bifunctional UDP-N-acetylglucosamine pyrophosphorylase / glucosamine-1-phosphate N-acetyltransferase: glmU (D7316_01704).
(4) N-Acetyl-alpha-D-glucosamine 1-phosphate => UDP-N-acetyl-alpha-D-glucosamine. UTP + N-Acetyl-alpha-D-glucosamine 1-phosphate <=> Diphosphate + UDP-N-acetyl-alpha-D-glucosamine (R00416, EC 2.7.7.23). Catalysed by bifunctional UDP-N-acetylglucosamine pyrophosphorylase / glucosamine-1-phosphate N-acetyltransferase: glmU.
(5) UDP-N-acetyl-alpha-D-glucosamine => UDP-N-acetyl-3-(1-carboxyvinyl)-D-glucosamine. Phosphoenolpyruvate + UDP-N-acetyl-alpha-D-glucosamine <=> UDP-N-acetyl-3-(1-carboxyvinyl)-D-glucosamine + Orthophosphate (R00660, EC 2.5.1.7). Catalysed by UDP-N-acetylglucosamine 1-carboxyvinyltransferase: murA (D7316_01332).
(6) UDP-N-acetyl-3-(1-carboxyvinyl)-D-glucosamine => UDP-N-acetylmuramate. UDP-N-acetylmuramate + NAD+ <=> UDP-N-acetyl-3-(1-carboxyvinyl)-D-glucosamine + NADH + H+ (R03191, EC 1.3.1.98). Catalysed by UDP-N-acetylmuramate dehydrogenase: murB (D7316_02715). Alternatively: UDP-N-acetylmuramate + NADP+ <=> UDP-N-acetyl-3-(1-carboxyvinyl)-D-glucosamine + NADPH + H+ (R03192, EC 1.3.1.98). Catalysed by UDP-N-acetylmuramate dehydrogenase: murB.

UDP-Glc biosynthesis, Glc => UDP-Glc (module M00549, complete in this genome)
(1) alpha-D-Glucose => alpha-D-Glucose 6-phosphate. ATP + alpha-D-Glucose <=> ADP + alpha-D-Glucose 6-phosphate (R01786, EC 2.7.1.2). Catalysed by glucokinase: glkA (D7316_00248). Alternatively: Polyphosphate + alpha-D-Glucose <=> Polyphosphate + alpha-D-Glucose 6-phosphate (R02189, EC 2.7.1.63). Catalysed by polyphosphate glucokinase: ppgK (D7316_00767).
(2) alpha-D-Glucose 6-phosphate <=> D-Glucose 1-phosphate. D-Glucose 1-phosphate <=> alpha-D-Glucose 6-phosphate (R00959, EC 5.4.2.2). Catalysed by phosphoglucomutase: pgm (D7316_05252).
(3) D-Glucose 1-phosphate <=> UDP-glucose. UTP + D-Glucose 1-phosphate <=> Diphosphate + UDP-glucose (R00289, EC 2.7.7.9). Catalysed by UTP--glucose-1-phosphate uridylyltransferase: gtaB (D7316_01801).

GDP-Man biosynthesis, Fru-6P => GDP-Man (module M01000, complete in this genome)
(1) D-Fructose 6-phosphate <=> D-Mannose 6-phosphate. D-Mannose 6-phosphate <=> D-Fructose 6-phosphate (R00772, EC 5.3.1.8). Catalysed by mannose-6-phosphate isomerase: manA (D7316_05392).
(2) D-Mannose 6-phosphate <=> D-Mannose 1-phosphate (R01818, EC 5.4.2.8). Catalysed by phosphomannomutase: D7316_01473.
(3) D-Mannose 1-phosphate <=> GDP-mannose. GTP + D-Mannose 1-phosphate <=> Diphosphate + GDP-mannose (R00885, EC 2.7.7.13). Catalysed by mannose-1-phosphate guanylyltransferase: hddC (D7316_01396).

UDP-Galf biosynthesis, UDP-Glc => UDP-Galf (module M01004, complete in this genome)
(1) UDP-glucose <=> UDP-alpha-D-galactose (R00291, EC 5.1.3.2). Catalysed by UDP-glucose 4-epimerase: galE_2 (D7316_04085), gnu (D7316_04592).
(2) UDP-alpha-D-galactose <=> UDP-alpha-D-galactofuranose (R00505, EC 5.4.99.9). Catalysed by UDP-galactopyranose mutase: glf (D7316_03463).

Further reactions
UDP-glucose => UDP-glucuronate. UDP-glucose + H2O + 2 NAD+ <=> UDP-glucuronate + 2 NADH + 2 H+ (R00286, EC 1.1.1.22). Catalysed by UDPglucose 6-dehydrogenase: rkpK_1 (D7316_04180), rkpK_2 (D7316_04699).
Chitobiose => N-Acetyl-D-glucosamine. Chitobiose + H2O <=> 2 N-Acetyl-D-glucosamine (R00022, EC 3.2.1.52). Catalysed by beta-N-acetylhexosaminidase: nagZ (D7316_02943).
alpha-D-Glucose 6-phosphate <=> beta-D-Fructose 6-phosphate (R02740, EC 5.3.1.9). Catalysed by glucose-6-phosphate isomerase: pgi (D7316_01880).
alpha-D-Glucose 6-phosphate <=> D-Fructose 6-phosphate (R13199, EC 5.3.1.9). Catalysed by glucose-6-phosphate isomerase: pgi.
D-Glucose 1-phosphate <=> ADP-glucose. ATP + D-Glucose 1-phosphate <=> Diphosphate + ADP-glucose (R00948, EC 2.7.7.27). Catalysed by glucose-1-phosphate adenylyltransferase: glgC_1 (D7316_01185), glgC_2 (D7316_05384).
D-Glucose 1-phosphate <=> CDP-glucose. CTP + D-Glucose 1-phosphate <=> Diphosphate + CDP-glucose (R00956, EC 2.7.7.33). Catalysed by glucose-1-phosphate cytidylyltransferase: rfbF (D7316_04747).
D-Glucose 1-phosphate => dTDP-glucose. dTTP + D-Glucose 1-phosphate <=> Diphosphate + dTDP-glucose (R02328, EC 2.7.7.24). Catalysed by glucose-1-phosphate thymidylyltransferase: rmlA (D7316_04088).
UDP-L-arabinose <=> UDP-L-arabinofuranose (R09009, EC 5.4.99.9). Catalysed by UDP-galactopyranose mutase: glf.
D-Fructose => D-Fructose 6-phosphate. ATP + D-Fructose <=> ADP + D-Fructose 6-phosphate (R00760, EC 2.7.1.4). Catalysed by fructokinase: kdgK (D7316_01953).

Modules complete in this genome
UDP-Glc biosynthesis, Glc => UDP-Glc (M00549)
UDP-GlcNAc biosynthesis, prokaryotes, Fru-6P => UDP-GlcNAc (M00909)
UDP-MurNAc biosynthesis, Fru-6P => UDP-MurNAc (M00995)
UDP-Galf biosynthesis, UDP-Glc => UDP-Galf (M01004)
GDP-Man biosynthesis, Fru-6P => GDP-Man (M01000)
